Pyridoxal phosphate biosynthesis in Kordiimonas pumila N18

Genome GCF_015240255.1 (Alphaproteobacteria); 5 of 8 orthologous groups present.

- PdxB, 4-phosphoerythronate dehydrogenase (COG1052; EC 1.1.1.290): ICL80_RS03455 (WP_194214732.1, 330 aa)
  4-phospho-D-erythronate + NAD(+) = (R)-3-hydroxy-2-oxo-4-phosphooxybutanoate + NADH + H(+)
- dxs, Deoxyxylulose-5-phosphate synthase (COG1154; EC 2.2.1.7): ICL80_RS11795 (WP_194212506.1, 643 aa)
  D-glyceraldehyde 3-phosphate + pyruvate + H(+) = 1-deoxy-D-xylulose 5-phosphate + CO2
- pdxA, 4-hydroxy-L-threonine phosphate dehydrogenase PdxA (COG1995; EC 1.1.1.262): ICL80_RS11135 (WP_194212250.1, 334 aa)
  4-(phosphooxy)-L-threonine + NAD(+) = 3-amino-2-oxopropyl phosphate + CO2 + NADH
- pdxJ, Pyridoxine 5'-phosphate synthase PdxJ (COG0854; EC 2.6.99.2): ICL80_RS12185 (WP_194212653.1, 244 aa)
  3-amino-2-oxopropyl phosphate + 1-deoxy-D-xylulose 5-phosphate = pyridoxine 5'-phosphate + phosphate + 2 H2O + H(+)
- pdxH, Pyridoxine/pyridoxamine 5'-phosphate oxidase (COG0259; EC 1.4.3.5): ICL80_RS11735 (WP_228073457.1, 199 aa)
  (1) pyridoxamine 5'-phosphate + O2 + H2O = pyridoxal 5'-phosphate + H2O2 + NH4(+). (2) pyridoxine 5'-phosphate + O2 = pyridoxal 5'-phosphate + H2O2
Not found in this genome: pdxK (COG2240), SNZ1 (COG0214), SNZ2 (COG0311)
